One subsystem of EMBL GEMs Saccharibacillus sacchari DSM 19268, a genome-scale metabolic model of Saccharibacillus sacchari DSM 19268: 5 reactions and 5 genes.
The model file names no subsystems; reactions are grouped by the subsystem or pathway that their identifiers have in BiGG, VMH, KEGG or MetaCyc, so a group may be only a fragment of its pathway.

1. Futalosine synthase
   Chorismate + H+ + IMP + Phosphoenolpyruvate => CO2 + 2 Phosphate + Pyruvate + Futalosine  (cytosol)
   Genes: WP_037289261.1

2. Futalosine hydrolase, EC 3.2.2.26
   H2O + Futalosine => Hypoxanthine + De-hypoxanthine futalosine  (cytosol)

3. Dehypoxanthinylfutalosine cyclase
   2 S-Adenosyl-L-methionine + 2 Flavodoxin reduced + De-hypoxanthine futalosine => 2 5'-Deoxyadenosine + 2 Flavodoxin semi oxidized + 2 L-Methionine + Cyclic de-hypoxanthine futalosine  (cytosol)
   Genes: WP_037283144.1 or WP_037291184.1

4. 1,4-dihydroxy-6-naphthoate synthase
   Cyclic de-hypoxanthine futalosine => 1,4-Dihydroxy-2-naphthoate + D-Glyceraldehyde  (cytosol)
   Genes: WP_037284042.1

5. Phosphopantothenate-cysteine ligase, EC 6.3.2.5
   D-4'-Phosphopantothenate + CTP + L-Cysteine => N-((R)-4-Phosphopantothenoyl)-L-cysteine + CDP + H+ + Phosphate  (cytosol)
   Genes: WP_037289614.1

Subsystem: Vitamins and Cofactor Biosynthesis